IMP biosynthesis via salvage pathway in Tribonema minus

Class: Purine metabolism. Proteins placed by automatic annotation (unreviewed entries).

Sub-pathway: IMP from AMP
Step 1 of 1: AMP deaminase (EC 3.5.4.6). Genes: JKP88DRAFT_201107 (A0A835YZ88)
  AMP + H2O + H(+) = IMP + NH4(+) [RHEA:14777]

Sub-pathway: IMP from hypoxanthine
Step 1 of 1: hypoxanthine phosphoribosyltransferase (EC 2.4.2.8). Genes: JKP88DRAFT_179453 (A0A835Z596)
  IMP + diphosphate = hypoxanthine + 5-phospho-alpha-D-ribose 1-diphosphate [RHEA:17973]

Not placed at a step:
Other members. Genes: JKP88DRAFT_167802 (A0A835YTH6)
